Organism: Sodalis praecaptivus. Proteins placed by automatic annotation (unreviewed entries).

Member: alpha,alpha-trehalose-phosphate synthase (UDP-forming) (EC 2.4.1.15). Genes: otsA (Sant_1655, W0HWX6)
  D-glucose 6-phosphate + UDP-alpha-D-glucose = alpha,alpha-trehalose 6-phosphate + UDP + H(+) [RHEA:18889]
Member: trehalose-phosphatase (EC 3.1.3.12). Genes: otsB (Sant_1654, W0HSE2)
  alpha,alpha-trehalose 6-phosphate + H2O = alpha,alpha-trehalose + phosphate [RHEA:23420]
Other members. Genes: treZ (Sant_P0217, W0I3C6)

Pathway: trehalose biosynthesis (glycan biosynthesis) in Sodalis praecaptivus.
